A KEGG organism pathway
Organism: Chimaeribacter arupi (Prokaryotes > Bacteria > Enterobacteria > Chimaeribacter)
The steps and any description are KEGG's general ones. This genome's genes are matched to them by orthology.

Reactions
* Palmitoyl-CoA => Hexadecanoic acid. Palmitoyl-CoA + H2O <=> CoA + Hexadecanoic acid (R01274, EC 3.1.2.2, 3.1.2.20, 3.1.2.-). Catalysed by acyl-CoA thioesterase I: tesA (P0E69_14820); acyl-CoA thioesterase II: tesB (P0E69_15010); acyl-CoA thioesterase: yciA (P0E69_11155).

This pathway is Biosynthesis of unsaturated fatty acids - Chimaeribacter arupi.
KEGG pathway caru01040
Class: Metabolism > Lipid metabolism
